A KEGG organism pathway
Organism: Nitrosopumilus sp. K4 (Prokaryotes > Archaea > Nitrososphaerota > Nitrosopumilus)
Projected from a reference pathway through KEGG orthologs, so not all of it need apply to this organism.

[Genes]
NsoK4_04405: peptide chain release factor aRF-1 [K03265]
NsoK4_04600: peptide chain release factor 1 [K03265]
NsoK4_08580: pelota family protein [K06965]

Name of this pathway: mRNA surveillance pathway - Nitrosopumilus sp. K4
KEGG pathway nip03015
Class: Genetic Information Processing > Translation
